Organism: Olea europaea
Source: MapMan bin assignment (PLAZA 5.0)

Biosynthesis (61):
Oeu000380.2 Oeu000947.1 Oeu001648.1 Oeu002665.1 Oeu004780.1 Oeu004781.1 Oeu004948.1 Oeu005708.1 Oeu006745.1 Oeu006747.1 Oeu007388.1 Oeu008896.1 Oeu008897.1 Oeu009518.1 Oeu010510.2 Oeu011567.1 Oeu011632.3 Oeu012859.1 Oeu013439.1 Oeu014632.1 Oeu015512.1 Oeu017860.1 Oeu017861.1 Oeu020770.2 Oeu021496.1
Oeu021810.1 Oeu022146.1 Oeu024149.2 Oeu025673.1 Oeu029505.1 Oeu030020.2 Oeu030033.1 Oeu030423.1 Oeu030622.1 Oeu031609.1 Oeu032169.1 Oeu033123.1 Oeu034327.1 Oeu036996.1 Oeu039772.1 Oeu040726.1 Oeu041476.1 Oeu043345.1 Oeu043784.2 Oeu044012.1 Oeu045875.1 Oeu047692.2 Oeu050260.1 Oeu051175.1 Oeu054064.1
Oeu055029.2 Oeu055075.1 Oeu056531.1 Oeu056586.1 Oeu057788.1 Oeu057809.3 Oeu059515.2 Oeu061402.1 Oeu062820.1 Oeu063611.1 Oeu064627.1

Degradation (45):
Oeu001763.1 Oeu004238.1 Oeu006744.1 Oeu009716.1 Oeu012448.1 Oeu013894.4 Oeu014788.1 Oeu015476.1 Oeu016176.1 Oeu016816.1 Oeu018969.1 Oeu019095.1 Oeu020818.1 Oeu021819.1 Oeu022462.2 Oeu023618.1 Oeu025160.2 Oeu025161.1 Oeu025638.1 Oeu025747.1 Oeu026556.1 Oeu026557.1 Oeu028037.1 Oeu028039.1 Oeu030624.1
Oeu032164.1 Oeu034564.1 Oeu034660.1 Oeu038762.1 Oeu044292.1 Oeu049201.1 Oeu051286.2 Oeu051290.1 Oeu051801.1 Oeu052871.1 Oeu053061.1 Oeu053316.1 Oeu053558.1 Oeu055327.1 Oeu058745.1 Oeu060586.2 Oeu061445.1 Oeu062028.1 Oeu062142.1 Oeu064016.1

MapMan bin: Multi-process regulation > phosphatidylinositol and inositol phosphate system
Identifier: 27.5
Parent bin: Multi-process regulation
Child terms with annotated genes: Multi-process regulation > phosphatidylinositol and inositol phosphate system > biosynthesis (61); Multi-process regulation > phosphatidylinositol and inositol phosphate system > degradation (45)
